Carbohydrate-active enzymes of one genome, by CAZy family (locus or protein name [GenBank protein]).
Glycoside Hydrolases (GH) in 3 proteins; GlycosylTransferases (GT) in 5 proteins; Carbohydrate Esterases (CE) in 1 proteins

GH25
  HC358_01560 [QMV46506.1]
  HC358_01230 [QMV45754.1]
GHnc
  HC358_01890 [QMV45864.1]
GT2
  HC358_03620 [QMV46533.1]
GT4
  HC358_03925 [QMV46195.1]
GT28
  HC358_00655 (MurG) [QMV45669.1]
GT119
  HC358_01480 (RodA) [QMV45794.1]
  HC358_01950 [QMV45872.1]
CE4
  HC358_01090 [QMV45732.1]

Name of this entry: Wolbachia pipientis isolate wStv.